One subsystem of Lelliottia_amnigena_S16_bc16_testmultiplegenomes (TheMEMOLab/SalmonMicrobialGenomeAtlas_SMGA), a genome-scale metabolic model of Lelliottia amnigena: 22 reactions and 27 genes.

1. 2-dehydro-D-gluconate:NADP+ 2-oxidoreductase
   2-Dehydro-D-gluconate + NADP+ <=> 2,5-diketo-D-gluconate + H+ + NADPH  (cytosol)
   Genes: Lelliottia_amnigena_S16_bc16__testmultiplegenomes.RAST.CDS.3183

2. 6-phospho-D-gluconate:NADP+ 2-oxidoreductase
   6-Phospho-D-gluconate + NADP+ <=> 6-Phospho-2-dehydro-D-gluconate + H+ + NADPH  (cytosol)
   Genes: Lelliottia_amnigena_S16_bc16__testmultiplegenomes.RAST.CDS.2200 or Lelliottia_amnigena_S16_bc16__testmultiplegenomes.RAST.CDS.2199

3. arabinose-5-phosphate isomerase, EC 5.3.1.13
   D-ribulose 5-phosphate(2-) <=> D-Arabinose 5-phosphate  (cytosol)
   Genes: Lelliottia_amnigena_S16_bc16__testmultiplegenomes.RAST.CDS.3487 or Lelliottia_amnigena_S16_bc16__testmultiplegenomes.RAST.CDS.2984

4. altronate hydrolase, EC 4.2.1.7
   D-Altronate => 2-Dehydro-3-deoxy-D-gluconate + H2O  (cytosol)
   Genes: Lelliottia_amnigena_S16_bc16__testmultiplegenomes.RAST.CDS.3087

5. 2-dehydro-3-deoxygluconokinase, EC 2.7.1.178, 2.7.1.45
   2-Dehydro-3-deoxy-D-gluconate + ATP => 2-Dehydro-3-deoxy-D-gluconate 6-phosphate + ADP + H+  (cytosol)
   Genes: Lelliottia_amnigena_S16_bc16__testmultiplegenomes.RAST.CDS.2662

6. 2-deoxy-D-gluconate 3-dehydrogenase
   2-Dehydro-3-deoxy-D-gluconate + NAD+ <=> 2,5-Diketo-3-deoxy-D-gluconate + H+ + NADH  (cytosol)
   Genes: Lelliottia_amnigena_S16_bc16__testmultiplegenomes.RAST.CDS.3353 or Lelliottia_amnigena_S16_bc16__testmultiplegenomes.RAST.CDS.534

7. L-arabinose isomerase, EC 5.3.1.4, 5.3.1.5
   L-arabinose <=> L-Ribulose  (cytosol)
   Genes: Lelliottia_amnigena_S16_bc16__testmultiplegenomes.RAST.CDS.1708

8. 2-deoxy-D-gluconate 3-dehydrogenase
   2-Deoxy-D-gluconate + NAD+ <=> 3-Dehydro-2-deoxy-D-gluconate + H+ + NADH  (cytosol)
   Genes: Lelliottia_amnigena_S16_bc16__testmultiplegenomes.RAST.CDS.3353 or Lelliottia_amnigena_S16_bc16__testmultiplegenomes.RAST.CDS.534

9. GDP-mannose mannosyl hydrolase
   GDP-alpha-D-mannose(2-) + H2O => GDP + H+ + D-Mannose  (cytosol)
   Genes: Lelliottia_amnigena_S16_bc16__testmultiplegenomes.RAST.CDS.4152

10. GDP-mannose phyrophosphatase, EC 3.6.1.-, 3.6.1.21
   GDP-alpha-D-mannose(2-) + H2O => GMP + 2 H+ + D-Mannose 1-phosphate  (cytosol)
   Genes: Lelliottia_amnigena_S16_bc16__testmultiplegenomes.RAST.CDS.3789

11. glucuronate isomerase (D-glucuronate), EC 5.3.1.12
   D-glucuronate <=> D-Fructuronate  (cytosol)
   Genes: Lelliottia_amnigena_S16_bc16__testmultiplegenomes.RAST.CDS.3086

12. Mannonate oxidoreductase, EC 1.1.1.57
   D-Mannonate + NAD+ <=> D-Fructuronate + H+ + NADH  (cytosol)
   Genes: Lelliottia_amnigena_S16_bc16__testmultiplegenomes.RAST.CDS.154

13. glucuronate isomerase (D-galacturonate), EC 5.3.1.12
   D-Galacturonate <=> D-Tagaturonate  (cytosol)
   Genes: Lelliottia_amnigena_S16_bc16__testmultiplegenomes.RAST.CDS.3086

14. tagaturonate reductase, EC 1.1.1.58
   D-Altronate + NAD+ <=> H+ + NADH + D-Tagaturonate  (cytosol)
   Genes: (Lelliottia_amnigena_S16_bc16__testmultiplegenomes.RAST.CDS.41 or Lelliottia_amnigena_S16_bc16__testmultiplegenomes.RAST.CDS.40) or (Lelliottia_amnigena_S16_bc16__testmultiplegenomes.RAST.CDS.41 or Lelliottia_amnigena_S16_bc16__testmultiplegenomes.RAST.CDS.40)

15. Lyxose isomerase, EC 5.3.1.-
   L-Lyxose => L-xylulose  (cytosol)
   Genes: Lelliottia_amnigena_S16_bc16__testmultiplegenomes.RAST.CDS.2492

16. Rhamnulokinase
   ATP + L-xylulose <=> ADP + H+ + L-Xylulose 1-phosphate  (cytosol)
   Genes: Lelliottia_amnigena_S16_bc16__testmultiplegenomes.RAST.CDS.2493

17. D-mannonate hydrolyase, EC 4.2.1.8
   D-Mannonate => 2-Dehydro-3-deoxy-D-gluconate + H2O  (cytosol)
   Genes: Lelliottia_amnigena_S16_bc16__testmultiplegenomes.RAST.CDS.4007 or Lelliottia_amnigena_S16_bc16__testmultiplegenomes.RAST.CDS.4006 or Lelliottia_amnigena_S16_bc16__testmultiplegenomes.RAST.CDS.159

18. ATP:D-ribulose-5-phosphate 1-phosphotransferase
   ATP + D-ribulose 5-phosphate(2-) <=> ADP + H+ + D-Ribulose 1,5-bisphosphate  (cytosol)
   Genes: Lelliottia_amnigena_S16_bc16__testmultiplegenomes.RAST.CDS.2820

19. L-ribulose-phosphate 4-epimerase, EC 5.1.3.4
   L-Ribulose 5-phosphate <=> D-xylulose 5-phosphate(2-)  (cytosol)
   Genes: Lelliottia_amnigena_S16_bc16__testmultiplegenomes.RAST.CDS.1709

20. UDP-4-amino-4-deoxy-L-arabinose formyltransferase
   10-Formyltetrahydrofolate + UDP-4-amino-4-deoxy-L-arabinose <=> H+ + 5,6,7,8-Tetrahydrofolate + Uridine 5-diphospho-beta-(4-deoxy-4-formamido-L-arabinose)  (cytosol)
   Genes: Lelliottia_amnigena_S16_bc16__testmultiplegenomes.RAST.CDS.4851

21. UDPglucoseNAD+ oxidoreductase
   H2O + 2 NAD+ + UDPglucose <=> 3 H+ + 2 NADH + UDP-D-glucuronate  (cytosol)
   Genes: Lelliottia_amnigena_S16_bc16__testmultiplegenomes.RAST.CDS.4173 or Lelliottia_amnigena_S16_bc16__testmultiplegenomes.RAST.CDS.4174

22. xylose isomerase, EC 5.3.1.5
   aldehydo-D-xylose <=> D-xylulose  (cytosol)
   Genes: Lelliottia_amnigena_S16_bc16__testmultiplegenomes.RAST.CDS.2212

Genes: Lelliottia_amnigena_S16_bc16__testmultiplegenomes.RAST.CDS.3183, Lelliottia_amnigena_S16_bc16__testmultiplegenomes.RAST.CDS.2200, Lelliottia_amnigena_S16_bc16__testmultiplegenomes.RAST.CDS.2199, Lelliottia_amnigena_S16_bc16__testmultiplegenomes.RAST.CDS.3487, Lelliottia_amnigena_S16_bc16__testmultiplegenomes.RAST.CDS.2984, Lelliottia_amnigena_S16_bc16__testmultiplegenomes.RAST.CDS.3087, Lelliottia_amnigena_S16_bc16__testmultiplegenomes.RAST.CDS.1708, Lelliottia_amnigena_S16_bc16__testmultiplegenomes.RAST.CDS.2662, Lelliottia_amnigena_S16_bc16__testmultiplegenomes.RAST.CDS.3353, Lelliottia_amnigena_S16_bc16__testmultiplegenomes.RAST.CDS.534, Lelliottia_amnigena_S16_bc16__testmultiplegenomes.RAST.CDS.4152, Lelliottia_amnigena_S16_bc16__testmultiplegenomes.RAST.CDS.3789, Lelliottia_amnigena_S16_bc16__testmultiplegenomes.RAST.CDS.3086, Lelliottia_amnigena_S16_bc16__testmultiplegenomes.RAST.CDS.2492, Lelliottia_amnigena_S16_bc16__testmultiplegenomes.RAST.CDS.154, Lelliottia_amnigena_S16_bc16__testmultiplegenomes.RAST.CDS.4007, Lelliottia_amnigena_S16_bc16__testmultiplegenomes.RAST.CDS.4006, Lelliottia_amnigena_S16_bc16__testmultiplegenomes.RAST.CDS.159, Lelliottia_amnigena_S16_bc16__testmultiplegenomes.RAST.CDS.2820, Lelliottia_amnigena_S16_bc16__testmultiplegenomes.RAST.CDS.1709, Lelliottia_amnigena_S16_bc16__testmultiplegenomes.RAST.CDS.2493, Lelliottia_amnigena_S16_bc16__testmultiplegenomes.RAST.CDS.41, Lelliottia_amnigena_S16_bc16__testmultiplegenomes.RAST.CDS.40, Lelliottia_amnigena_S16_bc16__testmultiplegenomes.RAST.CDS.4851, Lelliottia_amnigena_S16_bc16__testmultiplegenomes.RAST.CDS.4173, Lelliottia_amnigena_S16_bc16__testmultiplegenomes.RAST.CDS.4174, Lelliottia_amnigena_S16_bc16__testmultiplegenomes.RAST.CDS.2212

Subsystem: Pentose and glucuronate interconversions